Regulation of seed size

Organism: Oryza longistaminata
Source: Plant Reactome R-OLO-9035605

Inferred computationally, by protein orthology, from the curated rice pathway; names of forms and residue numbers follow that pathway's proteins.

Part of: Seed development
Sub-pathways:
- Brassinosteroid signaling
- Auxin signalling

Steps (the source gives no order):

(1) Localization of GRF4
KN540599.1_FG001 [cytosol] -> KN540599.1_FG001 [nucleoplasm]

(2) Localization of SPL14
KN540994.1_FG001 [cytosol] -> KN540994.1_FG001 [nucleoplasm]

(3) Localization of GRF6
KN539008.1_FG007 [cytosol] -> KN539008.1_FG007 [nucleoplasm]

Participating genes (sub-pathways included) (74): AMDW01040398.1_FG001, KN538681.1_FG229, KN538682.1_FG274, KN538684.1_FG018, KN538688.1_FG147, KN538692.1_FG065, KN538696.1_FG051, KN538701.1_FG042, KN538704.1_FG012, KN538711.1_FG098, KN538718.1_FG059, KN538722.1_FG077, KN538724.1_FG047, KN538733.1_FG059, KN538737.1_FG003, KN538740.1_FG017, KN538750.1_FG006, KN538770.1_FG043, KN538777.1_FG022, KN538784.1_FG010, KN538814.1_FG049, KN538815.1_FG005, KN538815.1_FG049, KN538824.1_FG009, KN538841.1_FG057, KN538848.1_FG010, KN538851.1_FG009, KN538853.1_FG026, KN538864.1_FG043, KN538866.1_FG007, KN538909.1_FG001, KN538921.1_FG001, KN538926.1_FG012, KN538954.1_FG007, KN538989.1_FG003, KN539008.1_FG007, KN539014.1_FG001, KN539040.1_FG002, KN539094.1_FG013, KN539122.1_FG014, KN539151.1_FG002, KN539163.1_FG009, KN539169.1_FG001, KN539176.1_FG011, KN539219.1_FG007, KN539236.1_FG004, KN539249.1_FG013, KN539258.1_FG001, KN539263.1_FG008, KN539352.1_FG006, KN539392.1_FG009, KN539440.1_FG006, KN539494.1_FG008, KN539556.1_FG008, KN539578.1_FG006, KN539619.1_FG001, KN539631.1_FG008, KN539673.1_FG006, KN539681.1_FG012, KN539718.1_FG006, KN539836.1_FG004, KN539881.1_FG001, KN539899.1_FG003, KN539949.1_FG004, KN540011.1_FG004, KN540238.1_FG003, KN540293.1_FG001, KN540452.1_FG008, KN540599.1_FG001, KN540680.1_FG005, KN540994.1_FG001, KN541348.1_FG002, KN541387.1_FG001, KN542338.1_FG002